Organism: Bacillus manliponensis. Proteins placed by automatic annotation (unreviewed entries).

Sub-pathway: iminoaspartate from L-aspartate (oxidase route)
Step 1 of 1: L-aspartate oxidase (EC 1.4.3.16). Genes: BAMA_11010 (A0A073JRM9)
  L-aspartate + O2 = iminosuccinate + H2O2 [RHEA:25876]

Sub-pathway: nicotinate D-ribonucleotide from nicotinate
Step 1 of 1: nicotinate phosphoribosyltransferase (EC 6.3.4.21). Genes: BAMA_06970 (A0A073K770)
  5-phospho-alpha-D-ribose 1-diphosphate + nicotinate + ATP + H2O = nicotinate beta-D-ribonucleotide + ADP + phosphate + diphosphate [RHEA:36163]
Step 1 of 1: nicotinate phosphoribosyltransferase (EC 6.3.4.21); nicotinate-nucleotide diphosphorylase (carboxylating) (EC 2.4.2.19). Genes: BAMA_05130 (A0A073JW21)
  5-phospho-alpha-D-ribose 1-diphosphate + nicotinate + ATP + H2O = nicotinate beta-D-ribonucleotide + ADP + phosphate + diphosphate [RHEA:36163]
  nicotinate beta-D-ribonucleotide + CO2 + diphosphate = quinolinate + 5-phospho-alpha-D-ribose 1-diphosphate + 2 H(+) [RHEA:12733]

Sub-pathway: quinolinate from L-kynurenine
Step 2 of 3: kynureninase (EC 3.7.1.3). Genes: kynU (BAMA_06670, A0A073K7J3)
  3-hydroxy-L-kynurenine + H2O = 3-hydroxyanthranilate + L-alanine + H(+) [RHEA:25143]
  L-kynurenine + H2O = anthranilate + L-alanine + H(+) [RHEA:16813]
Step 3 of 3: 3-hydroxyanthranilate 3,4-dioxygenase (EC 1.13.11.6). Genes: nbaC (BAMA_19930, A0A073K0F7)
  3-hydroxyanthranilate + O2 = (2Z,4Z)-2-amino-3-carboxymuconate 6-semialdehyde [RHEA:17953]

Sub-pathway: quinolinate from iminoaspartate
Step 1 of 1: quinolinate synthase (EC 2.5.1.72). Genes: nadA (BAMA_11000, A0A073JU51)
  iminosuccinate + dihydroxyacetone phosphate = quinolinate + phosphate + 2 H2O + H(+) [RHEA:25888]

Sub-pathway: nicotinate D-ribonucleotide from quinolinate
Step 1 of 1: nicotinate-nucleotide diphosphorylase (carboxylating) (EC 2.4.2.19). Genes: BAMA_11005 (A0A073K639)
  nicotinate beta-D-ribonucleotide + CO2 + diphosphate = quinolinate + 5-phospho-alpha-D-ribose 1-diphosphate + 2 H(+) [RHEA:12733]

Sub-pathway: deamido-NAD(+) from nicotinate D-ribonucleotide
Step 1 of 1: nicotinate-nucleotide adenylyltransferase (EC 2.7.7.18). Genes: nadD (BAMA_21970, A0A073JWV5)
  nicotinate beta-D-ribonucleotide + ATP + H(+) = deamido-NAD(+) + diphosphate [RHEA:22860]

Sub-pathway: NAD(+) from deamido-NAD(+) (ammonia route)
Step 1 of 1: NAD(+) synthase (EC 6.3.1.5). Genes: nadE (BAMA_19565, A0A073JYA1)
  deamido-NAD(+) + NH4(+) + ATP = AMP + diphosphate + NAD(+) + H(+) [RHEA:21188]

Pathway: NAD(+) biosynthesis (cofactor biosynthesis) in Bacillus manliponensis.
